Pathway: Caffeine metabolism - Malus sylvestris (European crab apple)
KEGG pathway msyl00232
Organism: Malus sylvestris (European crab apple) (Eukaryotes > Plants > Eudicots > Rose family)
Derived from the reference map by orthology, which does not show that the pathway is active here.
Class: Metabolism > Biosynthesis of other secondary metabolites

Reactions
1-Methylxanthine => 1-Methyluric acid. 1-Methylxanthine + H2O + Oxygen <=> 1-Methyluric acid + Hydrogen peroxide (R07942, EC 1.17.3.2). Catalysed by xanthine dehydrogenase/oxidase: LOC126588952 (126588952), LOC126589823 (126589823), LOC126614755 (126614755).
1,3,7-Trimethyluric acid => 3,6,8-Trimethylallantoin. 1,3,7-Trimethyluric acid + Oxygen + 2 H2O <=> 3,6,8-Trimethylallantoin + CO2 + Hydrogen peroxide (R07981, EC 1.7.3.3). Catalysed by urate oxidase: 126610121, 126629916.
1,7-Dimethylxanthine => 1,7-Dimethyluric acid. 1,7-Dimethylxanthine + Oxygen + H2O <=> 1,7-Dimethyluric acid + Hydrogen peroxide (R07977, EC 1.17.3.2). Catalysed by xanthine dehydrogenase/oxidase: LOC126588952, LOC126589823, LOC126614755.
Theobromine => 3,7-Dimethyluric acid. Theobromine + H2O + Oxygen <=> 3,7-Dimethyluric acid + Hydrogen peroxide (R07978, EC 1.17.3.2). Catalysed by xanthine dehydrogenase/oxidase: LOC126588952, LOC126589823, LOC126614755.
7-Methylxanthine => 7-Methyluric acid. 7-Methylxanthine + Oxygen + H2O <=> 7-Methyluric acid + Hydrogen peroxide (R07979, EC 1.17.3.2). Catalysed by xanthine dehydrogenase/oxidase: LOC126588952, LOC126589823, LOC126614755.
